Menaquinone biosynthesis in Methylobacter tundripaludum SV96

Class: Quinol/quinone metabolism. Proteins placed by automatic annotation (unreviewed entries).

Sub-pathway: menaquinol from 1,4-dihydroxy-2-naphthoate
Step 2 of 2: demethylmenaquinone methyltransferase (EC 2.1.1.163); 2-methoxy-6-polyprenyl-1,4-benzoquinol methylase (EC 2.1.1.201). Genes: ubiE (Mettu_2554, G3IR45)
  a 2-demethylmenaquinol + S-adenosyl-L-methionine = a menaquinol + S-adenosyl-L-homocysteine + H(+) [RHEA:42640]
  a 2-methoxy-6-(all-trans-polyprenyl)benzene-1,4-diol + S-adenosyl-L-methionine = a 5-methoxy-2-methyl-3-(all-trans-polyprenyl)benzene-1,4-diol + S-adenosyl-L-homocysteine + H(+) [RHEA:28286]
